A KEGG organism pathway
Organism: Danio aesculapii (panther danio) (Eukaryotes > Animals > Fishes > Cypriniformes)
Genes are placed on KEGG's reference pathway by orthology. The organism may not use every step.
Only part of this genome's gene assignments is listed here.

[Interactions and regulation (reference wiring, genes placed by orthology)]
* admp group (admp, bmp2a, bmp16, bmp2b, bmp4, bmp6, 130238813 [BMP2]) activates bmpr1ab/bmpr1aa/bmpr1ba.
* bmpr1ab/bmpr1aa/bmpr1ba activates smad1/smad5 by phosphorylation.
* bmpr1ab/bmpr1aa/bmpr1ba binds bmpr2a group (bmpr2a, bmpr2b, acvr2ab, acvr2aa) and hjv.
* inhbb activates bmpr1ab/bmpr1aa/bmpr1ba.
* The complex of smad4b group (smad4b, smad4a, smad10b, smad10a) + smad1/smad5 induces expression of hamp.
* The complex of Fe3+ + tfa activates tfr1b/tfr1a.
* tfr1b/tfr1a activates tfr2.
* tfr2 binds hjv.
* Fe3+ binds tfa.
* rgma binds bmpr1ab/bmpr1aa/bmpr1ba.
* smad1/smad5 activates smad4b group.
* grem2b group (grem2b, grem1b, grem2a, grem1a) inhibits bmp2a group (admp, bmp2a, bmp16, bmp2b, bmp4, bmp5, bmp6, bmp7b, bmp7a, bmp8a, gdf5, gdf6a, gdf6b, gdf7, amh, 130238813 [BMP2]).
* bmp2a group activates bmpr2a/bmpr2b.
* nbl1 inhibits bmp2a group.
* chrd inhibits bmp2a group.
* bmp16 group (admp, bmp2a, bmp16, bmp2b, bmp4, 130238813 [BMP2]) activates bmpr1ab/bmpr1aa/bmpr1ba.
* nog1 group (nog1, nog5, nog2, nog3) inhibits bmp2a group.
* bambib/bambia inhibits bmpr1ab/bmpr1aa/bmpr1ba.
* The complex of smad4b group + smad1/smad5 induces expression of id2a/id2b.
* mapk3/mapk1 inhibits smad1/smad5 and smad2/smad3a/smad3b.
* smad2/smad3a/smad3b activates smad4b group.
* tmem53/si:dkey-5i3.5 inhibits smad1/smad5.
* dcn inhibits tgfb1b group (tgfb1b, tgfb1a, tgfb5, tgfb2, tgfb3).
* tgfb1b group activates tgfbr2l/tgfbr2b.
* tgfbr2l/tgfbr2b activates rhoac group (rhoac, rhoca, rhocb, rhoab, rhoaa, zgc:153713) and ppp2r1ba group (ppp2r1ba, ppp2r1bb, ppp2cab, ppp2cb, ppp2caa).
* ppp2r1ba group activates rps6kb1a/rps6kb1b by dephosphorylation.
* rhoac group activates rock1.
* ifng1 indirectly activates smad6a/smad6b.
* smad6a/smad6b inhibits smad2/smad3a/smad3b and smad1/smad5.
* tnfa indirectly activates smad6a/smad6b.
* zfyve16/zfyve9a dissociates from smad2/smad3a/smad3b.
* The complex of smad4b group + smad2/smad3a/smad3b activates the complex of tfdp1b/tfdp1a + e2f4/e2f5 + rbl1.
* The complex of tfdp1b/tfdp1a + e2f4/e2f5 + rbl1 represses expression of myca/mycb.
* The complex of skp1 + cul1b/cul1a + rbx1 inhibits smad2/smad3a/smad3b.
* skia/skib binds the complex of ncor1 + skilb/skila + hdac1 + sin3aa/sin3ab.
* The complex of skia/skib + ncor1 + skilb/skila + hdac1 + sin3aa/sin3ab inhibits smad4b group.
* fmodb/fmoda inhibits tgfb1b group.
* emp3b/emp3a binds tgfbr2l/tgfbr2b.
* lrrc32/nrros activates tgfb1b group by binding.
* fsta/fstb inhibits inhbaa/inhbab/inhbb.
* inhbaa/inhbab/inhbb activates acvr2ab group (acvr2ab, acvr2aa, acvr2ba, 130213838 [ACVR2B]).
* inhbaa/inhbab/inhbb inhibits tgfb1b group and ndr1/spaw.
* ndr1/spaw activates acvr2ab group.
* lft1/lft2 inhibits tgfb1b group and ndr1/spaw.
* bambib/bambia inhibits acvr1ba/acvr1bb.
* acvr1ba/acvr1bb activates smad2/smad3a/smad3b by phosphorylation.
* acvr1ba/acvr1bb/130234877 [ACVR1C] activates smad2/smad3a/smad3b by phosphorylation.
* The complex of smad4b group + smad2/smad3a/smad3b induces expression of pitx2.

[Genes]
* skp1 (130215105): S-phase kinase-associated protein 1 [K03094]
* tnfa (130246832): tumor necrosis factor superfamily, member 2 [K03156]
* cul1b (130218407): cullin 1 [K03347]
* cul1a (130248186): cullin 1 [K03347]
* ppp2r1ba (130229660): serine/threonine-protein phosphatase 2A regulatory subunit A [K03456]
* ppp2r1bb (130241348): serine/threonine-protein phosphatase 2A regulatory subunit A [K03456]
* rbx1 (130218653): E3 ubiquitin-protein ligase RBX1 [K03868; EC 2.3.2.32]
* mapk3 (130221152): mitogen-activated protein kinase 1/3 [K04371; EC 2.7.11.24]
* mapk1 (130228909): mitogen-activated protein kinase 1/3 [K04371; EC 2.7.11.24]
* myca (130218781): Myc proto-oncogene protein [K04377]
* mycb (130244802): Myc proto-oncogene protein [K04377]
* ppp2cab (130214512): serine/threonine-protein phosphatase 2A catalytic subunit [K04382; EC 3.1.3.16]
* ppp2cb (130236090): serine/threonine-protein phosphatase 2A catalytic subunit [K04382; EC 3.1.3.16]
* ppp2caa (130240335): serine/threonine-protein phosphatase 2A catalytic subunit [K04382; EC 3.1.3.16]
* tgfbr2l (130235217): TGF-beta receptor type-2 [K04388; EC 2.7.11.30]
* tgfbr2b (130242761): TGF-beta receptor type-2 [K04388; EC 2.7.11.30]
* crebbpa (130216297): E1A/CREB-binding protein [K04498; EC 2.3.1.48]
* crebbpb (130220853): E1A/CREB-binding protein [K04498; EC 2.3.1.48]
* ep300b (130221115): E1A/CREB-binding protein [K04498; EC 2.3.1.48]
* ep300a (130238149): E1A/CREB-binding protein [K04498; EC 2.3.1.48]
* smad2 (130236191): mothers against decapentaplegic homolog 2 [K04500]
* smad4b (130228836): mothers against decapentaplegic homolog 4 [K04501]
* smad4a (130236062): mothers against decapentaplegic homolog 4 [K04501]
* smad10b (130243328): mothers against decapentaplegic homolog 4 [K04501]
* smad10a (130246351): mothers against decapentaplegic homolog 4 [K04501]
* zgc:153713 (130215970): Ras homolog gene family, member A [K04513]
* rhoac (130216979): Ras homolog gene family, member A [K04513]
* rhoca (130231069): Ras homolog gene family, member A [K04513]
* rhocb (130233458): Ras homolog gene family, member A [K04513]
* rhoab (130233490): Ras homolog gene family, member A [K04513]
* rhoaa (130233749): Ras homolog gene family, member A [K04513]
* rock1 (130239572): Rho-associated protein kinase 1 [K04514; EC 2.7.11.39]
* ncor1 (130229429): nuclear receptor co-repressor 1 [K04650]
* chrd (130241630): chordin [K04657]
* nog1 (130217518): noggin [K04658]
* nog5 (130218080): noggin [K04658]
* nog2 (130218764): noggin [K04658]
* nog3 (130238432): noggin [K04658]
* dcn (130223045): decorin [K04660]
* fsta (130229456): follistatin [K04661]
* fstb (130236267): follistatin [K04661]
* bmp4 (130244870): bone morphogenetic protein 4 [K04662]
* bmp5 (130239973): bone morphogenetic protein 5 [K04663]
* gdf5 (130231127): growth differentiation factor 5 [K04664]
* amh (130216222): anti-mullerian hormone [K04665]
* ndr1 (130215155): nodal [K04666]
* spaw (130228680): nodal [K04666]
* inhbaa (130218694): inhibin beta A chain [K04667]
* inhbab (130235833): inhibin beta A chain [K04667]
* lft1 (130213684): left-right determination factor [K04668]
* lft2 (130245020): left-right determination factor [K04668]
* acvr2ab (130230353): activin receptor type-2A [K04670; EC 2.7.11.30]
* acvr2aa (130234967): activin receptor type-2A [K04670; EC 2.7.11.30]
* bmpr2a (130230561): bone morphogenetic protein receptor type-2 [K04671; EC 2.7.11.30]
* bmpr2b (130234510): bone morphogenetic protein receptor type-2 [K04671; EC 2.7.11.30]
* bmpr1ab (130238305): bone morphogenetic protein receptor type-1A [K04673; EC 2.7.11.30]
* bmpr1aa (130239847): bone morphogenetic protein receptor type-1A [K04673; EC 2.7.11.30]
* smad1 (130229166): mothers against decapentaplegic homolog 1 [K04676]
* smad6a (130232055): mothers against decapentaplegic homolog 6 [K04677]
* smad6b (130245725): mothers against decapentaplegic homolog 6 [K04677]
* zfyve16 (130235795): MAD, mothers against decapentaplegic interacting protein [K04679]
* zfyve9a (130241531): MAD, mothers against decapentaplegic interacting protein [K04679]
* rbl1 (130231111): retinoblastoma-like protein 1 [K04681]
* e2f4 (130219502): transcription factor E2F4/5 [K04682]
* e2f5 (130236386): transcription factor E2F4/5 [K04682]
* tfdp1b (130233862): transcription factor Dp-1 [K04683]
* tfdp1a (130235165): transcription factor Dp-1 [K04683]
* pitx2 (130240936): paired-like homeodomain transcription factor 2 [K04686]
* ifng1 (130222534): interferon gamma [K04687]
* rps6kb1a (130236096): ribosomal protein S6 kinase beta [K04688; EC 2.7.11.1]
* rps6kb1b (130241569): ribosomal protein S6 kinase beta [K04688; EC 2.7.11.1]
* hdac1 (130246649): histone deacetylase 1/2 [K06067; EC 3.5.1.98]
* tfr1b (130218282): transferrin receptor [K06503]
* tfr1a (130239918): transferrin receptor [K06503]
* fmodb (130233981): fibromodulin [K08121]
* fmoda (130237230): fibromodulin [K08121]
* bambib (130220485): BMP and activin membrane-bound inhibitor [K10162]
* bambia (130239003): BMP and activin membrane-bound inhibitor [K10162]
* sin3aa (130219245): paired amphipathic helix protein Sin3a [K11644]
* sin3ab (130232240): paired amphipathic helix protein Sin3a [K11644]
* tgfb1b (130214510): transforming growth factor beta-1 [K13375]
* tgfb1a (130242131): transforming growth factor beta-1 [K13375]
* tgfb5 (130240846): transforming growth factor beta-2 [K13376]
* tgfb2 (130242815): transforming growth factor beta-2 [K13376]
* tgfb3 (130245007): transforming growth factor beta-3 [K13377]
* acvr1ba (130216903): activin receptor type-1B [K13567; EC 2.7.11.30]
* acvr1bb (130230376): activin receptor type-1B [K13567; EC 2.7.11.30]
* 130234877: activin receptor type-1C [K13568; EC 2.7.11.30]
* bmpr1ba (130228839): bone morphogenetic protein receptor type-1B [K13578; EC 2.7.11.30]
* 130213838: activin receptor type-2B [K13596; EC 2.7.11.30]
* acvr2ba (130218815): activin receptor type-2B [K13596; EC 2.7.11.30]
* tfa (130242395): transferrin [K14736]
* bmp6 (130218369): bone morphogenetic protein 6 [K16620]
* bmp7b (130217420): bone morphogenetic protein 7 [K16621]
* bmp7a (130237442): bone morphogenetic protein 7 [K16621]
* bmp8a (130246365): bone morphogenetic protein 8 [K16622]
* smad5 (130240505): mothers against decapentaplegic homolog 5 [K16790]
* 130244060: thrombospondin 1 [K16857]
* thbs1b (130247476): thrombospondin 1 [K16857]
* id2a (130244343): DNA-binding protein inhibitor ID2 [K17693]
* id2b (130247882): DNA-binding protein inhibitor ID2 [K17693]
* skilb (130218334): Ski-like protein [K18499]
* skila (130245737): Ski-like protein [K18499]
* nbl1 (130216171): neuroblastoma suppressor of tumorigenicity 1 [K19558]
* gdf6a (130243236): growth differentiation factor 6 [K20012]
* gdf6b (130247080): growth differentiation factor 6 [K20012]
* gdf7 (130244055): growth differentiation factor 7 [K20013]
* admp (130237436): bone morphogenetic protein 2 [K21283]
* 130238813: bone morphogenetic protein 2 [K21283]
* bmp2a (130244595): bone morphogenetic protein 2 [K21283]
* bmp16 (130246040): bone morphogenetic protein 2 [K21283]
* bmp2b (130247717): bone morphogenetic protein 2 [K21283]
* inhbb (130235186): inhibin beta B chain [K22687]
* rgma (130245407): repulsive guidance molecule A [K23096]
* hjv (130243584): hemojuvelin [K23100]
* hamp (130243637): hepcidin [K23106]
* grem2b (130238570): gremlin [K23318]
* grem1b (130244356): gremlin [K23318]
* grem2a (130244487): gremlin [K23318]
* grem1a (130247783): gremlin [K23318]
* smad3a (130232052): mothers against decapentaplegic homolog 3 [K23605]
* smad3b (130245220): mothers against decapentaplegic homolog 3 [K23605]
* tfr2 (130217764): transferrin receptor protein 2 [K23910]
* emp3b (130217135): epithelial membrane protein 3 [K26257]
* emp3a (130237632): epithelial membrane protein 3 [K26257]
* lrrc32 (130236137): transforming growth factor beta activator LRRC32 [K26316]
* nrros (130218329): transforming growth factor beta activator LRRC33 [K26317]
* skia (130233691): Ski oncogene [K26503]
* skib (130237212): Ski oncogene [K26503]
* tmem53 (130245086): transmembrane protein 53 [K28359]
* si:dkey-5i3.5 (130246149): transmembrane protein 53 [K28359]

This pathway is TGF-beta signaling pathway - Danio aesculapii (panther danio).
KEGG pathway daes04350
Class: Environmental Information Processing > Signal transduction
